Solute transport > carrier-mediated transport > ZIP family > metal cation transporter (ZTP)
Acer truncatum, MapMan bin assignment (PLAZA 5.0)

Identifier: 24.2.11.4
Parent bin: Solute transport > carrier-mediated transport > ZIP family

Genes assigned to this bin (1):
- Atru.chr3.2598
